A KEGG organism pathway
Organism: Cellulophaga lytica HI1 (Prokaryotes > Bacteria > Bacteroidota > Cellulophaga)
The steps and any description are KEGG's general ones. This genome's genes are matched to them by orthology.

## Reactions
* trans-Cinnamate => cis-3-(3-Carboxyethenyl)-3,5-cyclohexadiene-1,2-diol. trans-Cinnamate + Oxygen + NADH + H+ <=> cis-3-(3-Carboxyethenyl)-3,5-cyclohexadiene-1,2-diol + NAD+ (R06783, EC 1.14.12.19). Catalysed by 3-phenylpropionate/trans-cinnamate dioxygenase ferredoxin reductase component: IX49_12480.
* Phenylacetyl-CoA => 2-(1,2-Epoxy-1,2-dihydrophenyl)acetyl-CoA. Phenylacetyl-CoA + Oxygen + NADPH + H+ <=> 2-(1,2-Epoxy-1,2-dihydrophenyl)acetyl-CoA + H2O + NADP+ (R09838, EC 1.14.13.149). Catalysed by ring-1,2-phenylacetyl-CoA epoxidase subunit PaaE: IX49_06780.
* (3S)-3-Hydroxyadipyl-CoA => 3-Oxoadipyl-CoA. (3S)-3-Hydroxyadipyl-CoA + NAD+ <=> 3-Oxoadipyl-CoA + NADH + H+ (R06941, EC 1.1.1.157). Catalysed by 3-hydroxybutyryl-CoA dehydrogenase: IX49_16575.
* Phenylpropanoate => cis-3-(Carboxy-ethyl)-3,5-cyclo-hexadiene-1,2-diol. Phenylpropanoate + Oxygen + NADH + H+ <=> cis-3-(Carboxy-ethyl)-3,5-cyclo-hexadiene-1,2-diol + NAD+ (R06782, EC 1.14.12.19). Catalysed by 3-phenylpropionate/trans-cinnamate dioxygenase ferredoxin reductase component: IX49_12480.
* Phenylpyruvate <=> L-Phenylalanine. L-Phenylalanine + 2-Oxoglutarate <=> Phenylpyruvate + L-Glutamate (R00694, EC 2.6.1.1, 2.6.1.9). Catalysed by aspartate aminotransferase: IX49_02655, IX49_02935; histidinol-phosphate aminotransferase: IX49_14905.
* D-Phenylalanine => Phenylpyruvate. D-Phenylalanine + H2O + Quinone <=> Phenylpyruvate + Ammonia + Hydroquinone (R01374, EC 1.4.5.1). Catalysed by D-amino-acid dehydrogenase: IX49_16345.
* Phenylpyruvate => 2-Hydroxyphenylacetate. Phenylpyruvate + Oxygen <=> 2-Hydroxyphenylacetate + CO2 (R01372, EC 1.13.11.27). Catalysed by 4-hydroxyphenylpyruvate dioxygenase: IX49_05250.
* 2-Phenylacetamide => Phenylacetic acid. 2-Phenylacetamide + H2O <=> Phenylacetic acid + Ammonia (R02540, EC 3.5.1.4). Catalysed by amidase: IX49_02095.
* L-Phenylalanine => L-Tyrosine. Tetrahydrobiopterin + L-Phenylalanine + Oxygen <=> Dihydrobiopterin + L-Tyrosine + H2O (R01795, EC 1.14.16.1). Catalysed by phenylalanine-4-hydroxylase: IX49_03235.

This pathway is Phenylalanine metabolism - Cellulophaga lytica HI1.
KEGG pathway clh00360
Class: Metabolism > Amino acid metabolism
